One subsystem of EMBL GEMs Planktothrix agardhii NIVA CYA 126 8, a genome-scale metabolic model of Planktothrix agardhii NIVA CYA 126 8: 101 reactions and 87 genes.
The model file names no subsystems; reactions are grouped by the subsystem or pathway that their identifiers have in BiGG, VMH, KEGG or MetaCyc, so a group may be only a fragment of its pathway.

- 4-Hydroxy-L-threonine + ATP → ADP + H+ + O-Phospho-4-hydroxy-L-threonine in the cytosol. 4-Hydroxy-L-threonine kinase (EC 2.7.1), no gene assigned.
- 1-deoxy-D-xylulose 5-phosphate + NAD+ + O-Phospho-4-hydroxy-L-threonine → CO2 + H+ + 2 H2O + NADH + Pyridoxine 5'-phosphate + Phosphate in the cytosol. Pyridoxine 5'-phosphate synthase, encoded by WP_042151162.1.
- O2 + Pyridoxine 5'-phosphate → Hydrogen peroxide + Pyridoxal 5'-phosphate in the cytosol. Pyridoxine 5'-phosphate oxidase (EC 1.4.3.5), encoded by NMG88_RS10715.
- H2O + Pyridoxine 5'-phosphate → Phosphate + Pyridoxine in the cytosol. Pyridoxine 5-phosphate phosphatase (EC 3.1.3.74), encoded by NMG88_RS13515.
- ATP + Pyridoxine → ADP + H+ + Pyridoxine 5'-phosphate in the cytosol. Pyridoxine kinase (EC 2.7.1.35), no gene assigned.
- 4-amino-4-deoxychorismate → 4-Aminobenzoate + H+ + Pyruvate in the cytosol. 4-aminobenzoate synthase (EC 4.1.3.38), encoded by WP_042157591.1.
- Glyceraldehyde 3-phosphate + H+ + Pyruvate → CO2 + 1-deoxy-D-xylulose 5-phosphate in the cytosol. 1-deoxy-D-xylulose 5-phosphate synthase (EC 2.2.1.7), encoded by WP_026797407.1.
- 1-deoxy-D-xylulose 5-phosphate + H+ + NADPH → 2-C-methyl-D-erythritol 4-phosphate + NADP+ in the cytosol. 1-deoxy-D-xylulose reductoisomerase (EC 1.1.1.267), encoded by WP_042155944.1.
- 2-C-methyl-D-erythritol 4-phosphate + CTP + H+ → 4-(cytidine 5'-diphospho)-2-C-methyl-D-erythritol + Diphosphate in the cytosol. 2-C-methyl-D-erythritol 4-phosphate cytidylyltransferase (EC 2.7.7.60), encoded by ispD.
- 4-(cytidine 5'-diphospho)-2-C-methyl-D-erythritol + ATP → 2-phospho-4-(cytidine 5'-diphospho)-2-C-methyl-D-erythritol + ADP + H+ in the cytosol. 4-(cytidine 5'-diphospho)-2-C-methyl-D-erythritol kinase (EC 2.7.1.148), encoded by WP_042156853.1.
- 2-phospho-4-(cytidine 5'-diphospho)-2-C-methyl-D-erythritol → 2-C-methyl-D-erythritol 2,4-cyclodiphosphate + CMP in the cytosol. 2-C-methyl-D-erythritol 2,4-cyclodiphosphate synthase (EC 4.6.1.12), encoded by WP_042156240.1.
- ATP + L-Cysteine + 1-deoxy-D-xylulose 5-phosphate + L-Tyrosine → 4-Methyl-5-(2-phosphoethyl)-thiazole + L-Alanine + AMP + CO2 + H+ + H2O + Diphosphate + 4-Hydroxy-benzyl alcohol in the cytosol. Thiazole phosphate synthesis, encoded by thiS or NMG88_RS02600.
- 2-Methyl-4-amino-5-hydroxymethylpyrimidine diphosphate + 4-Methyl-5-(2-phosphoethyl)-thiazole + H+ → Diphosphate + Thiamin monophosphate in the cytosol. Thiamine-phosphate diphosphorylase (EC 2.5.1.3), encoded by WP_042153188.1.
- ATP + Thiamin monophosphate → ADP + Thiamine diphosphate in the cytosol. Thiamine-phosphate kinase (EC 2.7.4.16), encoded by thiL.
- 2-Oxoglutarate + H+ + Thiamine diphosphate → CO2 + Succinate semialdehyde-thiamin diphosphate anion in the cytosol. 2-oxoglutarate decarboxylase (EC 4.1.1.71), encoded by menD.
- Isochorismate + Succinate semialdehyde-thiamin diphosphate anion → 2-Succinyl-6-hydroxy-2,4-cyclohexadiene-1-carboxylate + Pyruvate + Thiamine diphosphate in the cytosol. 2-succinyl-6-hydroxy-2,4-cyclohexadiene 1-carboxylate synthase, encoded by menD.
- 2-Succinyl-6-hydroxy-2,4-cyclohexadiene-1-carboxylate → H2O + O-Succinylbenzoate in the cytosol. O-succinylbenzoate-CoA synthase (EC 4.2.1.113), encoded by NMG88_RS19085.
- ATP + CoA + O-Succinylbenzoate → AMP + Diphosphate + O-Succinylbenzoyl-CoA in the cytosol. O-succinylbenzoate-CoA ligase (EC 6.2.1.26), encoded by WP_042151409.1.
- O-Succinylbenzoyl-CoA → CoA + 1,4-Dihydroxy-2-naphthoate in the cytosol. Naphthoate synthase (EC 4.1.3.36), encoded by menB.
- 1,4-Dihydroxy-2-naphthoate + All-trans-Octaprenyl diphosphate → 2-Demethylmenaquinone 8 + CO2 + H+ + Diphosphate in the cytosol. 1,4-dihydroxy-2-naphthoate octaprenyltransferase, no gene assigned.
- H2O + Thiamine diphosphate → H+ + Phosphate + Thiamin monophosphate in the cytosol. Thiamin pyrophosphatase (EC 3.6.1.15), encoded by NMG88_RS20590.
- 5-Amino-6-(5'-phosphoribosylamino)uracil + H+ + NADPH → 5-Amino-6-(5'-phosphoribitylamino)uracil + NADP+ in the cytosol. 5-amino-6-(5-phosphoribosylamino)uracil reductase (EC 1.1.1.193), encoded by ribD.
- 5-Amino-6-(5'-phosphoribitylamino)uracil + H2O → 4-(1-D-Ribitylamino)-5-aminouracil + Phosphate in the cytosol. Pyrimidine phosphatase (EC 3.1.3.-), no gene assigned.
- 4-(1-D-Ribitylamino)-5-aminouracil + 3,4-dihydroxy-2-butanone 4-phosphate → 6,7-Dimethyl-8-(1-D-ribityl)lumazine + 2 H2O + Phosphate in the cytosol. Riboflavin synthase (EC 2.5.1.78), encoded by WP_081846400.1.
- 2 6,7-Dimethyl-8-(1-D-ribityl)lumazine → 4-(1-D-Ribitylamino)-5-aminouracil + Riboflavin in the cytosol. Riboflavin synthase (EC 2.5.1.9), encoded by WP_027248930.1.
- ATP + Riboflavin → ADP + FMN + H+ in the cytosol. Riboflavin kinase (EC 2.7.1.26), encoded by WP_042152087.1 or NMG88_RS18405.
- ATP + FMN + H+ → FAD + Diphosphate in the cytosol. FMN adenylyltransferase (EC 2.7.7.2), encoded by WP_042152087.1.
- FMN + H+ + NADH → Reduced FMN + NAD+ in the cytosol. FMN reductase (EC 1.5.1.42), encoded by WP_042154186.1.
- L-Aspartate + H+ → Beta-Alanine + CO2 in the cytosol. Aspartate 1-decarboxylase (EC 4.1.1.15), encoded by WP_026787253.1.
- Beta-Alanine + ATP + (R)-Pantoate → AMP + H+ + (R)-Pantothenate + Diphosphate in the cytosol. Pantothenate synthase (EC 6.3.2.1), encoded by WP_042154738.1.
- ATP + (R)-Pantothenate → D-4'-Phosphopantothenate + ADP + H+ in the cytosol. Pantothenate kinase (EC 2.7.1.33), encoded by WP_042155946.1.
- L-Aspartate + Ubiquinone-8 → H+ + Iminoaspartate + Ubiquinol-8 in the cytosol. L-aspartate oxidase, encoded by WP_042152578.1.
- Dihydroxyacetone phosphate + Iminoaspartate → 2 H2O + Phosphate + Quinolinate in the cytosol. Quinolinate synthase (EC 2.5.1.72), encoded by nadA.
- 2 H+ + 5-Phospho-alpha-D-ribose 1-diphosphate + Quinolinate → CO2 + Nicotinate D-ribonucleotide + Diphosphate in the cytosol. Nicotinate-nucleotide diphosphorylase (carboxylating) (EC 2.4.2.19), encoded by WP_042157421.1.
- L-Aspartate + Menaquinone 8 → H+ + Iminoaspartate + Menaquinol 8 in the cytosol. L-aspartate oxidase, encoded by WP_042152578.1.
- L-Aspartate + Fumarate → H+ + Iminoaspartate + Succinate in the cytosol. L-aspartate oxidase (EC 1.5.99), encoded by WP_042152578.1.
- L-Aspartate + O2 → H+ + Hydrogen peroxide + Iminoaspartate in the cytosol. L-aspartate oxidase (EC 1.4.3.16), encoded by WP_042152578.1.
- Dethiobiotin + 2 Sulfur ⇌ Biotin + Hydrogen sulfide in the cytosol. Biotin synthase (EC 2.8.1.6), no gene assigned.
- S-Adenosyl-L-methionine + Dethiobiotin + Sulfur → Biotin + 5'-Deoxyadenosine + H+ + L-Methionine in the cytosol. Biotin synthase (EC 2.8.1.6), encoded by bioB.
- 5'-Deoxyadenosine + H2O → 5'-deoxyribose + Adenine in the cytosol. 5'-deoxyadenosine nuclosidase, no gene assigned.
- D-Ribulose 5-phosphate → 3,4-dihydroxy-2-butanone 4-phosphate + Formate + H+ in the cytosol. 3,4-Dihydroxy-2-butanone-4-phosphate synthase (EC 4.1.99.12), encoded by WP_042153111.1 or NMG88_RS11635.
- ATP + Dihydropteroate + L-Glutamate → ADP + 7,8-Dihydrofolate + H+ + Phosphate in the cytosol. Dihydrofolate synthase (EC 6.3.2.17), encoded by folP.
- 7,8-Dihydrofolate + H+ + NADPH ⇌ NADP+ + 5,6,7,8-Tetrahydrofolate in the cytosol. Dihydrofolate reductase (EC 1.5.1.3), no gene assigned.
- H+ + 1-hydroxy-2-methyl-2-(E)-butenyl 4-diphosphate + NADH → Dimethylallyl diphosphate + H2O + NAD+ in the cytosol. 1-hydroxy-2-methyl-2-(E)-butenyl 4-diphosphate reductase (dmpp) (EC 1.17.1.2), encoded by NMG88_RS01645.
- Dimethylallyl diphosphate + Isopentenyl diphosphate → Geranyl diphosphate + Diphosphate in the cytosol. Dimethylallyltranstransferase (EC 2.5.1.1), encoded by crtE or sds or NMG88_RS11755.
- Geranyl diphosphate + Isopentenyl diphosphate → Farnesyl diphosphate + Diphosphate in the cytosol. Geranyltranstransferase (EC 2.5.1.10), encoded by crtB or sds or NMG88_RS11755.
- Farnesyl diphosphate + 5 Isopentenyl diphosphate → All-trans-Octaprenyl diphosphate + 5 Diphosphate in the cytosol. Octaprenyl pyrophosphate synthase (EC 2.5.1.90), encoded by sds or NMG88_RS11755.
- 4-Hydroxybenzoate + All-trans-Octaprenyl diphosphate → 3-Octaprenyl-4-hydroxybenzoate + Diphosphate in the cytosol. Hydroxybenzoate octaprenyltransferase (EC 2.5.1.39), encoded by NMG88_RS13045.
- 3-Octaprenyl-4-hydroxybenzoate + H+ → 2-Octaprenylphenol + CO2 in the cytosol. Octaprenyl-hydroxybenzoate decarboxylase (EC 4.1.1.98), encoded by WP_042152616.1 or NMG88_RS06070.
- 2-Octaprenylphenol + 0.5 O2 → 2-Octaprenyl-6-hydroxyphenol in the cytosol. 2-Octaprenylphenol hydroxylase, encoded by WP_042154100.1.
- Isopentenyl diphosphate ⇌ Dimethylallyl diphosphate in the cytosol. Isopentenyl-diphosphate D-isomerase (EC 5.3.3.2), encoded by fni.
- ATP + GDP → AMP + H+ + Guanosine 3',5'-bis(diphosphate) in the cytosol. GDP diphosphokinase (EC 2.7.6.5), encoded by NMG88_RS06835.
- H2O + Guanosine 3',5'-bis(diphosphate) → GDP + Diphosphate in the cytosol. Guanosine-3',5'-bis(diphosphate) 3'-diphosphatase (EC 3.1.7.2), no gene assigned.
- ATP + L-Cysteine + L-Glutamate → ADP + Gamma-L-Glutamyl-L-cysteine + H+ + Phosphate in the cytosol. Gamma-glutamylcysteine synthetase (EC 6.3.2.2), no gene assigned.
- ATP + Gamma-L-Glutamyl-L-cysteine + Glycine → ADP + Reduced glutathione + H+ + Phosphate in the cytosol. Glutathione synthetase (EC 6.3.2.3), encoded by gshB.
- Oxidized glutathione + H+ + NADPH ⇌ 2 Reduced glutathione + NADP+ in the cytosol. Glutathione oxidoreductase (EC 1.8.1.7), encoded by WP_042156209.1 or gor.
- GTP + H2O → 2-Amino-4-hydroxy-6-(erythro-1,2,3-trihydroxypropyl)dihydropteridine triphosphate + Formate + H+ in the cytosol. GTP cyclohydrolase I (EC 3.5.4.16), encoded by folE or queF.
- 2-Amino-4-hydroxy-6-(erythro-1,2,3-trihydroxypropyl)dihydropteridine triphosphate + H2O → Dihydroneopterin monophosphate + H+ + Diphosphate in the cytosol. Dihydroneopterin triphosphate pyrophosphatase (EC 3.6.1.67), encoded by mutT or recQ or NMG88_RS10725.
- Dihydroneopterin monophosphate + H2O → Dihydroneopterin + Phosphate in the cytosol. Dihydroneopterin monophosphate dephosphorylase (EC 3.6.1.-), encoded by recQ or WP_042156389.1.
- ATP + GTP → AMP + Guanosine 3'-diphosphate 5'-triphosphate + H+ in the cytosol. GTP diphosphokinase (EC 2.7.6.5), encoded by NMG88_RS06835.
- Guanosine 3'-diphosphate 5'-triphosphate + H2O → GTP + Diphosphate in the cytosol. Guanosine 3'-diphosphate 5'-triphosphate 3'-diphosphatase (EC 3.1.7.2), no gene assigned.
- 4-Amino-5-hydroxymethyl-2-methylpyrimidine + ATP → 4-Amino-2-methyl-5-phosphomethylpyrimidine + ADP + H+ in the cytosol. Hydroxymethylpyrimidine kinase (ATP) (EC 2.7.1.49), no gene assigned.
- 4-Amino-2-methyl-5-phosphomethylpyrimidine + ATP → 2-Methyl-4-amino-5-hydroxymethylpyrimidine diphosphate + ADP in the cytosol. Phosphomethylpyrimidine kinase (EC 2.7.4.7), no gene assigned.
- 2-Methyl-4-amino-5-hydroxymethylpyrimidine diphosphate + H2O → 4-Amino-2-methyl-5-phosphomethylpyrimidine + H+ + Phosphate in the cytosol. 2-Methyl-4-amino-5-hydroxymethylpyrimidine diphosphatase, encoded by NMG88_RS20590.
- Chorismate ⇌ Isochorismate in the cytosol. Isochorismate synthase (EC 5.4.4.2), encoded by NMG88_RS02175.
- H+ + 1-hydroxy-2-methyl-2-(E)-butenyl 4-diphosphate + NADH → H2O + Isopentenyl diphosphate + NAD+ in the cytosol. 1-hydroxy-2-methyl-2-(E)-butenyl 4-diphosphate reductase (ipdp) (EC 1.17.1.2), encoded by NMG88_RS01645.
- H+ + Octanoyl-ACP (n-C8:0ACP) → Acyl carrier protein + Octanoate (protein bound) in the cytosol. Lipoyl(octanoyl) transferase, encoded by WP_042155477.1.
- [4Fe-4S] iron-sulfur cluster + 2 S-Adenosyl-L-methionine + H+ + NAD+ + Octanoate (protein bound) → [2Fe-2S] iron-sulfur cluster + 2 5'-Deoxyadenosine + 2 Fe2+ + Lipoate (protein bound) + 2 L-Methionine + NADH in the cytosol. Lipoate synthase, encoded by WP_042152998.1.
- [2Fe-2S] iron-sulfur cluster + S-Adenosyl-L-methionine + Dethiobiotin → [2Fe-1S] desulfurated iron-sulfur cluster + Biotin + 5'-Deoxyadenosine + H+ + L-Methionine in the cytosol. Biotin synthase, no gene assigned.
- [2Fe-1S] desulfurated iron-sulfur cluster + IscS with bound sulfur + IscU scaffold protein → 4 H+ + IscS sulfur acceptor protein + IscU with bound [2Fe-2S] cluster in the cytosol. ISC [2Fe-2S] regeneration, encoded by NMG88_RS13750 and WP_042152977.1.
- L-Cysteine + IscS sulfur acceptor protein → L-Alanine + IscS with bound sulfur in the cytosol. ISC Cysteine desulfuration, encoded by NMG88_RS13760 or WP_042152977.1.
- FADH2 + 2 Fe2+ + 2 IscS with bound sulfur + IscU with bound [2Fe-2S] cluster → FAD + 6 H+ + 2 IscS sulfur acceptor protein + IscU with two bound [2Fe-2S] clusters in the cytosol. ISC [2Fe-2S] Synthesis II, encoded by NMG88_RS13750 and WP_042152977.1.
- FADH2 + 2 H+ + IscU with two bound [2Fe-2S] clusters → FAD + IscU with bound [4Fe-4S] cluster in the cytosol. ISC [4Fe-4S] Reduction, encoded by NMG88_RS13750 and WP_042152977.1.
- 4 H+ + IscU with bound [4Fe-4S] cluster → [4Fe-4S] iron-sulfur cluster + IscU scaffold protein in the cytosol. ISC [4Fe-4S] Transfer, encoded by NMG88_RS13750 and WP_042152977.1.
- 4 H+ + IscU with bound [2Fe-2S] cluster → [2Fe-2S] iron-sulfur cluster + IscU scaffold protein in the cytosol. ISC [2Fe-2S] Transfer, encoded by NMG88_RS13750 and WP_042152977.1.
- [2Fe-1S] desulfurated iron-sulfur cluster + ATP + H2O + SufBCD scaffold complex + SufSE with bound sulfur → ADP + 5 H+ + Phosphate + SufBCD with bound [2Fe-2S] cluster + SufSE sulfur acceptor complex in the cytosol. SUF [2Fe-2S] regeneration, encoded by sufB and NMG88_RS12110 and WP_042153795.1 and sufD and WP_042155399.1.
- 4 H+ + SufBCD with bound [2Fe-2S] cluster → [2Fe-2S] iron-sulfur cluster + SufBCD scaffold complex in the cytosol. SUF [2Fe-2S] Transfer, no gene assigned.
- L-Cysteine + SufSE sulfur acceptor complex → L-Alanine + SufSE with bound sulfur in the cytosol. SUF Cysteine desulfuration, encoded by NMG88_RS12110 and WP_042153795.1.
- Fe2+ + Protoporphyrin → 2 H+ + Protoheme in the cytosol. Ferrochelatase (EC 4.99.1.1), encoded by hemH.
- Fe2+ + Sirohydrochlorin → 3 H+ + Siroheme in the cytosol. Sirohydrochlorin ferrochelatase (EC 4.99.1.4), encoded by rsmI.
- 3-Methyl-2-oxobutanoate + H2O + 5,10-Methylenetetrahydrofolate → 2-Dehydropantoate + 5,6,7,8-Tetrahydrofolate in the cytosol. 3-methyl-2-oxobutanoate hydroxymethyltransferase (EC 2.1.2.11), encoded by WP_042155118.1.
- 2-Dehydropantoate + H+ + NADPH → NADP+ + (R)-Pantoate in the cytosol. 2-dehydropantoate 2-reductase (EC 1.1.1.169), encoded by ilvC.
- H2O + NAD+ → AMP + 2 H+ + NMN in the cytosol. NAD diphosphatase (EC 3.6.1.9), encoded by WP_042151172.1.
- ATP + H+ + NMN → NAD+ + Diphosphate in the cytosol. Nicotinamide-nucleotide adenylyltransferase (EC 2.7.7.18), no gene assigned.
- ATP + NAD+ → ADP + H+ + NADP+ in the cytosol. NAD kinase (EC 2.7.1.23), encoded by WP_042154005.1 or NMG88_RS16850.
- N-((R)-4-Phosphopantothenoyl)-L-cysteine + H+ → CO2 + Pantetheine 4'-phosphate in the cytosol. Phosphopantothenoylcysteine decarboxylase (EC 4.1.1.36), encoded by WP_042151994.1.
- ATP + H+ + Pantetheine 4'-phosphate → Dephospho-CoA + Diphosphate in the cytosol. Pantetheine-phosphate adenylyltransferase (EC 2.7.7.3), encoded by coaD.
- ATP + Dephospho-CoA → ADP + CoA + H+ in the cytosol. Dephospho-CoA kinase (EC 2.7.1.24), encoded by coaE.
- ATP + N Ribosylnicotinamide C11H15N2O5 → ADP + H+ + NMN in the cytosol. Ribosylnicotinamide kinase (EC 2.7.1.22), no gene assigned.
- Coproporphyrinogen III + 2 H+ + O2 → 2 CO2 + 2 H2O + Protoporphyrinogen IX in the cytosol. Coproporphyrinogen oxidase (O2 required) (EC 1.3.3.3), encoded by WP_042152160.1 or WP_042154869.1.
- 1.5 O2 + Protoporphyrinogen IX → 3 H2O + Protoporphyrin in the cytosol. Protoporphyrinogen oxidase (aerobic) (EC 1.3.3.4), encoded by WP_042156518.1 or WP_042157809.1.
- L-Glutamate 1-semialdehyde ⇌ 5-Amino-4-oxopentanoate in the cytosol. Glutamate-1-semialdehyde aminotransferase (EC 5.4.3.8), encoded by WP_081694522.1.
- 2 5-Amino-4-oxopentanoate → H+ + 2 H2O + Porphobilinogen in the cytosol. Porphobilinogen synthase (EC 4.2.1.24), encoded by WP_042158004.1.
- H2O + 4 Porphobilinogen → Hydroxymethylbilane + 4 Ammonium in the cytosol. Hydroxymethylbilane synthase (EC 4.3.1.8), encoded by hemC.
- Hydroxymethylbilane → H2O + Uroporphyrinogen III in the cytosol. Uroporphyrinogen-III synthase (EC 4.2.1.75), encoded by cobA.
- 2 S-Adenosyl-L-methionine + Uroporphyrinogen III → 2 S-Adenosyl-L-homocysteine + Dihydrosirohydrochlorin + H+ in the cytosol. Uroporphyrinogen methyltransferase (EC 2.1.1.107), encoded by rsmI or WP_042156742.1.
- Dihydrosirohydrochlorin + NAD+ → H+ + NADH + Sirohydrochlorin in the cytosol. Sirohydrochlorin dehydrogenase (NAD) (EC 1.3.1.76), encoded by rsmI.
- Dihydrosirohydrochlorin + NAD+ → H+ + NADH + Sirohydrochlorin 2 in the cytosol. SHCHD3, encoded by rsmI.
- 4 H+ + Uroporphyrinogen III → 4 CO2 + Coproporphyrinogen III in the cytosol. Uroporphyrinogen decarboxylase (uroporphyrinogen III) (EC 4.1.1.37), encoded by WP_026794763.1.
- L-Glutamyl-tRNA(Glu) + H+ + NADPH → L-Glutamate 1-semialdehyde + NADP+ + TRNA (Glu) in the cytosol. Glutamyl-tRNA reductase (EC 1.2.1.70), encoded by NMG88_RS00080.
- ATP + L-Glutamate + TRNA (Glu) → AMP + L-Glutamyl-tRNA(Glu) + Diphosphate in the cytosol. Glutamyl-tRNA synthetase (EC 6.1.1.24), encoded by gltX.

Subsystem: Cofactor and Prosthetic Group Biosynthesis